Vesicle trafficking > endocytic trafficking > Retromer-mediated protein recycling > Retromer complex > component VPS29
Brassica rapa, MapMan bin assignment (PLAZA 5.0)

Identifier: 22.4.2.1.2
Parent bin: Vesicle trafficking > endocytic trafficking > Retromer-mediated protein recycling > Retromer complex

Genes assigned to this bin (2):
- BraA06t25064Z
- BraA06t25670Z
